Organism: Durio zibethinus
Source: MapMan bin assignment (PLAZA 5.0)

Genes assigned to this bin (2):
- Duzib133G1068
- Duzib211G0508

MapMan bin: RNA biosynthesis > transcriptional regulation > transcription factor (SAP)
Identifier: 15.5.46
Parent bin: RNA biosynthesis > transcriptional regulation
